Organism: Daucus carota subsp. Sativus
Source: CarrotCyc enzyme list, placed on PMN pathways by enzyme name (computationally predicted pathway/genome database)

Reaction steps:
1. H+ + antheraxanthin + L-ascorbate => zeaxanthin + dehydroascorbate + H2O (EC 1.10.99.3)
   enzyme: violaxanthin de-epoxidase, encoded by DCAR_013654, DCAR_011462
   follows step 2
2. zeaxanthin + 2 reduced ferredoxin [iron-sulfur] cluster + 2 H+ + dioxygen => antheraxanthin + 2 oxidized ferredoxin [iron-sulfur] cluster + H2O (EC 1.14.13.90)
   enzyme: zeaxanthin epoxidase, encoded by DCAR_022551, DCAR_019372, DCAR_015695, DCAR_025735, DCAR_028386
3. H+ + violaxanthin + L-ascorbate => antheraxanthin + dehydroascorbate + H2O (EC 1.10.99.3)
   enzyme: violaxanthin de-epoxidase, encoded by DCAR_013654, DCAR_011462
   follows step 4
4. antheraxanthin + 2 reduced ferredoxin [iron-sulfur] cluster + 2 H+ + dioxygen => violaxanthin + 2 oxidized ferredoxin [iron-sulfur] cluster + H2O (EC 1.14.13.90)
   enzyme: antheraxanthin epoxidase, encoded by DCAR_022551, DCAR_019372, DCAR_015695, DCAR_025735, DCAR_028386
   follows step 2

Genes (7): DCAR_013654, DCAR_011462, DCAR_022551, DCAR_019372, DCAR_015695, DCAR_025735, DCAR_028386

This is the pathway violaxanthin, antheraxanthin and zeaxanthin interconversion

Identifier: PWY-5945
Synonyms: xanthophyll cycle; VAZ cycle; violaxanthin, antheraxanthin and zeaxanthin cycle
Pathway class: C40 Carotenoid Biosynthesis; Metabolite Interconversion
Part of: superpathway of carotenoid biosynthesis in plants
Evidence in the reference record: computational, experimental
References: PMID 12237386

Summary (from the reference record of this pathway):
General information: Carotenoids with cyclic ends are integral constituents of plants, algae and cyanobacteria photosynthetic reaction centers. Animals, including humans, cannot synthesize carotenoids, although they are an essential source of retinoids and vitamin A. These isoprenoids pigments are lipid-soluble and are involved in a variety of functions including: protection against photooxidative stress through energy-dissipation of excess light absorbed by the antenna pigments; light-harvest for photosynthesis; the prominent lutein, as well as zeaxanthin, are involved in the reduction of cataract and macular degeneration; others are exploited as coloring agents in flowers and fruits to attract pollinators (and in industry as food colorant) and agents of seed dispersal; finally they are precursors for the plant growth hormone abscisic acid and vitamin A (for a succinct review of the applications of carotenoids, see [PMID 15012246]). Carotenoids are C40 isoprenoids which consist of eight isoprene units and can be divided in two major groups: carotene and xanthophylls. Carotenes are linear or cyclized hydrocarbons such as lycopene, α-carotene and β-carotene. Xanthophylls are oxygenated derivatives (epoxy, keto or hydroxyl groups) of carotenes; for example: lutein, zeaxanthin. The carotenoid composition varies from species to species; the concentration and composition of xanthophylls are affected by light intensity and the accumulation of specific carotenoids in fruit and flower chromoplasts is a highly, developmentally regulated process [PMID 12232210, 8485401]. Important carotenoids variations are observed during fruit ripening (for review, see [PMID 10205893]). Higher plant chloroplasts typically accumulate lutein, β-carotene, violaxanthin and neoxanthin in the thylakoid membrane-bound photosystems [PMID 1885603]. β-Carotene is generally found in the reaction center where it plays a critical photoprotective role by quenching triplet chlorophyll and singlet oxygen, and can undergo rapid degradation during photooxidation. Adjacent to the reaction centers, in the core complex proteins, β-carotene and lutein can be found [PMID 1885603, 8444169]. Finally, the surrounding antenna complexes contain xanthophylls (lutein, violaxanthin and neoxanthin) [PMID 1885603, 8444169]. In the chromoplasts of ripening fruits and flower petals, and in the chloroplasts of senescing leaves, the carotenoids are found in membranes or in oil bodies or other structures within the stroma. This pathway: The epoxidation reaction of the xanthophyll cycle consists of the conversion of zeaxanthin to antheraxanthin and violaxanthin and is carried out by the zeaxanthin epoxidase. The isolated cDNA for this enzyme from tobacco was used to identify potential epoxidases of other plants. It has been demonstrated that in Arabidopsis plants defective in osmotic stress-regulated gene induction the LOS6/ABA1 gene encodes a zeaxanthin epoxidase that functions in ABA biosynthesis [PMID 11779861].
